Urea degradation in Undibacter mobilis

Class: Nitrogen metabolism. Proteins placed by automatic annotation (unreviewed entries).

Sub-pathway: CO(2) and NH(3) from urea (urease route)
Step 1 of 1: urease (EC 3.5.1.5). Genes: ureC (DXH78_11250, A0A371BBV9), ureA (DXH78_11235, A0A371BBW6), ureB (DXH78_11245, A0A371BBZ7)
  urea + 2 H2O + H(+) = hydrogencarbonate + 2 NH4(+) [RHEA:20557]
